TRNA-queuosine biosynthesis in Vreelandella subterranea

Class: tRNA modification. Proteins placed by automatic annotation (unreviewed entries).

Member: preQ1 synthase (EC 1.7.1.13). Genes: queF (SAMN04487958_102391, A0A1H9RGY3)
  7-aminomethyl-7-carbaguanine + 2 NADP(+) = 7-cyano-7-carbaguanine + 2 NADPH + 3 H(+) [RHEA:13409]
Member: tRNA-guanosine(34) preQ1 transglycosylase (EC 2.4.2.29). Genes: tgt (SAMN04487958_1069, A0A1H9U1H1)
  7-aminomethyl-7-carbaguanine + guanosine(34) in tRNA = 7-aminomethyl-7-carbaguanosine(34) in tRNA + guanine [RHEA:24104]
Member: S-adenosylmethionine:tRNA ribosyltransferase-isomerase (EC 2.4.99.17). Genes: queA (SAMN04487958_1068, A0A1H9U2Y4)
  7-aminomethyl-7-carbaguanosine(34) in tRNA + S-adenosyl-L-methionine = epoxyqueuosine(34) in tRNA + adenine + L-methionine + 2 H(+) [RHEA:32155]
Member: epoxyqueuosine reductase (EC 1.17.99.6). Genes: queG (SAMN04487958_102190, A0A1H9R3H6)
  epoxyqueuosine(34) in tRNA + AH2 = queuosine(34) in tRNA + A + H2O [RHEA:32159]
